A KEGG organism pathway
Organism: Canis lupus familiaris (dog) (Eukaryotes > Animals > Mammals > Carnivora)
Derived from the reference map by orthology, which does not show that the pathway is active here.

[Interactions and regulation (reference wiring, genes placed by orthology)]
  TLR3 activates TICAM1.
  TICAM1 activates TRAF3.
  TRAF3 activates the complex of TBK1 + IKBKE.
  The complex of TBK1 + IKBKE activates IRF7 and IRF3 by phosphorylation.
  IRF7 indirectly activates IRF7 and the complex of IRF7 + IRF3.
  IRF7 induces expression of IFNA5 group (IFNA5, IFNA6, IFNA7, IFNA8, 100682977 [IFNA], 100683045 [IFNA], 100683567 [IFNA], 100685213 [IFNA], 100686162 [IFNA], 100688005 [IFNA], 100688084 [IFNA], 611406 [IFNA]).
  The complex of IRF7 + IRF3 activates EP300/CREBBP.
  EP300/CREBBP induces expression of IFNB1.
  IRF3 indirectly activates IRF3.
  IRF3 activates EP300/CREBBP.
  IFNB1 group (IFNB1, IFNA5, IFNA6, IFNA7, IFNA8, 100682977 [IFNA], 100683045 [IFNA], 100683567 [IFNA], 100685213 [IFNA], 100686162 [IFNA], 100688005 [IFNA], 100688084 [IFNA], 611406 [IFNA]) activates IFNAR1/IFNAR2.
  IFNAR1/IFNAR2 activates JAK1 and TYK2.
  JAK1 activates the complex of STAT2 + STAT1.
  The complex of STAT2 + STAT1 binds IRF9.
  IRF9 induces expression of IRF7 and EIF2AK2.
  TYK2 activates the complex of STAT2 + STAT1.
  FAS activates FADD.
  FADD activates CASP8.
  CASP8 activates BID.
  BID activates BAX and BAK1.
  BAK1 indirectly activates CYCS/100689004 [CYC].
  CYCS/100689004 [CYC] indirectly activates BAX.
  CYCS/100689004 [CYC] activates CASP9.
  CASP9 activates CASP3.
  MAPK14 group (MAPK14, MAPK11, MAPK12, MAPK13) binds MAP2K6 and MAPKAPK2.
  MAPKAPK2 inhibits ZFP36 by phosphorylation.
  ZFP36 indirectly activates IL6 and CSF2.
  MAP2K6 binds MAPKAPK2.
  MAPK14 group activates MAPKAPK2 by phosphorylation.
  TNFRSF1A activates TRADD.
  TRADD activates TRAF2.
  TRAF2 activates CHUK/IKBKB.
  CHUK/IKBKB phosphorylates NFKBIA.
  NFKB1/RELA dissociates from NFKBIA.
  The complex of ATG14 + PIK3C3 + BECN1/BECN2 activates MAP1LC3A/MAP1LC3B/MAP1LC3C.
  ATG3 activates MAP1LC3A/MAP1LC3B/MAP1LC3C.
  TP53 induces expression of CDKN1A.
  CDKN1A inhibits CDK4/CDK6/612475 [CDK4].
  CDK4/CDK6/612475 [CDK4] phosphorylates RB1.
  RB1 dissociates from E2F1/E2F2/E2F3.
  GNB1 group (GNB1, GNB2, GNB3, GNB4, GNB5, GNG2, GNG3, GNG4, GNG5, GNG7, GNG8, GNG10, GNG11, GNG12, GNG14, GNG13, GNGT1, GNGT2, 119863873 [GNG10]) activates PIK3CG/PIK3R5/PIK3R6 and HRAS/KRAS/NRAS.
  HRAS/KRAS/NRAS activates RAF1.
  RAF1 activates MAP2K1/MAP2K2 by phosphorylation.
  MAP2K1/MAP2K2 activates MAPK3/MAPK1 by phosphorylation.
  MAPK3/MAPK1 activates HIF1A and FOS/JUN by phosphorylation.
  HIF1A induces expression of VEGFA, 119874472 [CXCL1_2_3]/119876918 [CXCL1_2_3] and FGF2.
  FOS/JUN induces expression of PDGFB, VEGFA, ANGPT2, 119874472 [CXCL1_2_3]/119876918 [CXCL1_2_3] and FGF2.
  PIK3CG/PIK3R5/PIK3R6 indirectly activates PREX1.
  PREX1 activates RAC1.
  RAC1 indirectly activates MAPK9/MAPK8/MAPK10.
  MAPK9/MAPK8/MAPK10 activates NFKB1/RELA.
  NFKB1/RELA induces expression of IL6, CXCL8, 119874472 [CXCL1_2_3]/119876918 [CXCL1_2_3] and FGF2.
  SYK activates HRAS/KRAS/NRAS, PIK3CB group (PIK3CB, PIK3CG, PIK3CA, PIK3CD, PIK3R1, PIK3R2, PIK3R5, 100856339 [PIK3R1_2_3]) and PLCG2.
  PIK3CB group activates Phosphatidylinositol-3,4,5-trisphosphate.
  Phosphatidylinositol-3,4,5-trisphosphate activates AKT3/AKT2/AKT1.
  AKT3/AKT2/AKT1 indirectly activates MTOR.
  AKT3/AKT2/AKT1 activates CHUK/IKBKB by phosphorylation.
  NFKBIA dissociates from NFKB1/RELA.
  PLCG2 activates D-myo-Inositol 1,4,5-trisphosphate and Diacylglycerol.
  D-myo-Inositol 1,4,5-trisphosphate activates ITPR1/ITPR2/ITPR3.
  ITPR1/ITPR2/ITPR3 activates Calcium cation.
  Calcium cation activates CALM2 group (CALM2, CALM3, CALML4, CALM1, CALML5, CALML6, 102153034 [CALM]).
  CALM2 group binds PPP3CA group (PPP3CA, PPP3CB, PPP3CC, PPP3R2, PPP3R1).
  PPP3CA group activates NFATC1 group (NFATC1, NFATC2, NFATC3, NFATC4) by dephosphorylation.
  NFATC1 group induces expression of RCAN1, 119874472 [CXCL1_2_3]/119876918 [CXCL1_2_3] and FGF2.
  PLCG1 activates D-myo-Inositol 1,4,5-trisphosphate and Diacylglycerol.
  MAP2K4/MAP2K7 activates MAPK9/MAPK8/MAPK10.
  MAPK9/MAPK8/MAPK10 activates FOS/JUN by phosphorylation.
  IL6ST activates JAK2.
  JAK2 activates STAT3.
  GSK3B inhibits CTNNB1 by phosphorylation.
  CTNNB1 activates TCF7 group (TCF7, TCF7L1, TCF7L2, LEF1).
  TCF7 group induces expression of JUN, CREB1, CCND1 and MYC.

[Genes]
  PIK3C3 (490477): phosphatidylinositol 3-kinase catalytic subunit type 3 [K00914; EC 2.7.1.137]
  PIK3CB (477085): phosphatidylinositol 4,5-bisphosphate 3-kinase catalytic subunit beta isoform [K00922; EC 2.7.1.153]
  PIK3CG (483266): phosphatidylinositol 4,5-bisphosphate 3-kinase catalytic subunit gamma isoform isoform X2 [K00922, K21289; EC 2.7.1.153, 2.7.1.153]
  PIK3CA (488084): phosphatidylinositol 4,5-bisphosphate 3-kinase catalytic subunit alpha isoform [K00922; EC 2.7.1.153]
  PIK3CD (489644): phosphatidylinositol 4,5-bisphosphate 3-kinase catalytic subunit delta isoform isoform X3 [K00922; EC 2.7.1.153]
  PLCG1 (485874): 1-phosphatidylinositol 4,5-bisphosphate phosphodiesterase gamma-1 isoform X1 [K01116; EC 3.1.4.11]
  CDK4 (481131): cyclin-dependent kinase 4 [K02089; EC 2.7.11.22]
  612475: LOW QUALITY PROTEIN: cyclin-dependent kinase 4-like [K02089; EC 2.7.11.22]
  CDK6 (609920): cyclin-dependent kinase 6 isoform X1 [K02091; EC 2.7.11.22]
  CTNNB1 (477032): catenin beta-1 [K02105]
  BAX (403523): apoptosis regulator BAX [K02159]
  102153034: calmodulin-like protein 3 [K02183]
  CALM2 (474584): calmodulin-2 [K02183]
  CALM3 (476428): calmodulin-3 isoform X2 [K02183]
  CALML4 (478351): calmodulin-like protein 4 isoform X2 [K02183]
  CALM1 (480416): calmodulin-1 [K02183]
  CALML5 (487146): calmodulin-like protein 5 [K02183]
  CALML6 (607269): calmodulin-like protein 6 isoform X1 [K02183]
  CASP3 (403567): caspase-3 isoform X2 [K02187; EC 3.4.22.56]
  FADD (611694): FAS-associated death domain protein isoform X1 [K02373]
  NFKB1 (442859): nuclear factor NF-kappa-B p105 subunit [K02580]
  TCF7 (481506): LOW QUALITY PROTEIN: transcription factor 7 [K02620]
  100856339: phosphatidylinositol 3-kinase regulatory subunit gamma isoform X1 [K02649]
  PIK3R1 (487235): phosphatidylinositol 3-kinase regulatory subunit alpha isoform X1 [K02649]
  PIK3R2 (609956): phosphatidylinositol 3-kinase regulatory subunit beta [K02649]
  PIK3R5 (612805): phosphoinositide 3-kinase regulatory subunit 5 isoform X1 [K02649, K21290]
  HRAS (403735): GTPase HRas isoform 1 [K02833]
  102151129: ubiquitin-60S ribosomal protein L40-like [K02927]
  UBA52 (403722): ubiquitin-60S ribosomal protein L40 [K02927]
  RPS27A (474599): ubiquitin-40S ribosomal protein S27a [K02977]
  GSK3B (478575): glycogen synthase kinase-3 beta isoform X13 [K03083; EC 2.7.11.26]
  TNFRSF1A (403634): tumor necrosis factor receptor superfamily member 1A isoform X5 [K03158]
  TRADD (611262): tumor necrosis factor receptor type 1-associated DEATH domain protein isoform X2 [K03171]
  TRAF2 (480673): TNF receptor-associated factor 2 isoform X2 [K03173; EC 2.3.2.27]
  TRAF3 (490867): TNF receptor-associated factor 3 [K03174]
  C3 (476728): complement C3 [K03990]
  CCR1 (484791): C-C chemokine receptor type 1 [K04176]
  CCR3 (448802): C-C chemokine receptor type 3 [K04178]
  CCR4 (403541): C-C chemokine receptor type 4 [K04179]
  CCR5 (484789): C-C chemokine receptor type 5 [K04180]
  CCR8 (485600): C-C chemokine receptor type 8 [K04183]
  GNG12 (100686332): guanine nucleotide-binding protein G(I)/G(S)/G(O) subunit gamma-12 [K04347]
  GNG14 (611002): putative guanine nucleotide-binding protein G(I)/G(S)/G(O) subunit gamma-14 isoform X1 [K04347]
  PPP3CA (403486): serine/threonine-protein phosphatase 2B catalytic subunit alpha isoform [K04348; EC 3.1.3.16]
  PPP3CB (479248): serine/threonine-protein phosphatase 2B catalytic subunit beta isoform isoform X1 [K04348; EC 3.1.3.16]
  PPP3CC (609027): serine/threonine-protein phosphatase 2B catalytic subunit gamma isoform isoform X3 [K04348; EC 3.1.3.16]
  RAF1 (484648): RAF proto-oncogene serine/threonine-protein kinase isoform X1 [K04366; EC 2.7.11.1]
  MAP2K1 (478347): dual specificity mitogen-activated protein kinase kinase 1 [K04368; EC 2.7.12.2]
  MAP2K2 (611939): dual specificity mitogen-activated protein kinase kinase 2 [K04369; EC 2.7.12.2]
  MAPK3 (100855877): mitogen-activated protein kinase 3 [K04371; EC 2.7.11.24]
  MAPK1 (477575): mitogen-activated protein kinase 1 [K04371; EC 2.7.11.24]
  MAPK3 (479790): mitogen-activated protein kinase 3 [K04371; EC 2.7.11.24]
  MYC (403924): myc proto-oncogene protein [K04377]
  FOS (490792): proto-oncogene c-Fos [K04379]
  FAS (486469): tumor necrosis factor receptor superfamily member 6 isoform X2 [K04390]
  RAC1 (403955): ras-related C3 botulinum toxin substrate 1 precursor [K04392]
  CASP8 (488473): caspase-8 [K04398; EC 3.4.22.61]
  CASP9 (487432): caspase-9 [K04399; EC 3.4.22.62]
  MAP2K4 (489508): dual specificity mitogen-activated protein kinase kinase 4 isoform X1 [K04430; EC 2.7.12.2]
  MAP2K7 (485004): dual specificity mitogen-activated protein kinase kinase 7 isoform X1 [K04431; EC 2.7.12.2]
  MAP2K6 (480454): dual specificity mitogen-activated protein kinase kinase 6 isoform X1 [K04433; EC 2.7.12.2]
  MAPK9 (474652): mitogen-activated protein kinase 9 isoform X4 [K04440; EC 2.7.11.24]
  MAPK8 (477746): mitogen-activated protein kinase 8 isoform X1 [K04440; EC 2.7.11.24]
  MAPK10 (478464): mitogen-activated protein kinase 10 isoform X1 [K04440; EC 2.7.11.24]
  MAPK14 (403856): mitogen-activated protein kinase 14 [K04441; EC 2.7.11.24]
  MAPK11 (607019): mitogen-activated protein kinase 11 isoform X2 [K04441; EC 2.7.11.24]
  MAPK12 (607023): mitogen-activated protein kinase 12 isoform X1 [K04441; EC 2.7.11.24]
  MAPK13 (612821): mitogen-activated protein kinase 13 [K04441; EC 2.7.11.24]
  MAPKAPK2 (490263): MAP kinase-activated protein kinase 2 isoform X2 [K04443; EC 2.7.11.1]
  NFATC1 (483925): nuclear factor of activated T-cells, cytoplasmic 1 isoform X3 [K04446]
  JAK2 (484185): tyrosine-protein kinase JAK2 isoform X13 [K04447; EC 2.7.10.2]
  JUN (609429): transcription factor AP-1 [K04448]
  TP53 (403869): cellular tumor antigen p53 [K04451]
  AKT3 (442964): RAC-gamma serine/threonine-protein kinase isoform X8 [K04456; EC 2.7.11.1]
  AKT2 (449021): RAC-beta serine/threonine-protein kinase [K04456; EC 2.7.11.1]
  AKT1 (490878): RAC-alpha serine/threonine-protein kinase [K04456; EC 2.7.11.1]
  CHUK (477796): inhibitor of nuclear factor kappa-B kinase subunit alpha isoform X3 [K04467; EC 2.7.11.10]
  TCF7L1 (612070): transcription factor 7-like 1 isoform X1 [K04490]
  TCF7L2 (486894): transcription factor 7-like 2 isoform X22 [K04491]
  LEF1 (478507): lymphoid enhancer-binding factor 1 isoform X1 [K04492]
  EP300 (100684945): histone acetyltransferase p300 isoform X1 [K04498; EC 2.3.1.48]
  CREBBP (479866): CREB-binding protein isoform X8 [K04498; EC 2.3.1.48]
  CCND1 (449028): G1/S-specific cyclin-D1 [K04503]
  GNB1 (403912): guanine nucleotide-binding protein G(I)/G(S)/G(T) subunit beta-1 [K04536]
  GNB2 (479733): guanine nucleotide-binding protein G(I)/G(S)/G(T) subunit beta-2 isoform X1 [K04537]
  GNB4 (488087): guanine nucleotide-binding protein subunit beta-4 [K04538]
  GNB5 (608623): guanine nucleotide-binding protein subunit beta-5 isoform X2 [K04539]
  GNG3 (483783): guanine nucleotide-binding protein G(I)/G(S)/G(O) subunit gamma-3 [K04540]
  GNG4 (607513): guanine nucleotide-binding protein G(I)/G(S)/G(O) subunit gamma-4 [K04541]
  GNG5 (100683432): guanine nucleotide-binding protein G(I)/G(S)/G(O) subunit gamma-5 [K04542]
  GNG7 (612139): guanine nucleotide-binding protein G(I)/G(S)/G(O) subunit gamma-7 [K04543]
  GNG8 (106559760): guanine nucleotide-binding protein G(I)/G(S)/G(O) subunit gamma-8 [K04544]
  GNG10 (100534634): guanine nucleotide-binding protein G(I)/G(S)/G(O) subunit gamma-10 [K04545]
  119863873: guanine nucleotide-binding protein G(I)/G(S)/G(O) subunit gamma-10 [K04545]
  GNG11 (100855806): guanine nucleotide-binding protein G(I)/G(S)/G(O) subunit gamma-11 [K04546]
  GNG13 (611349): guanine nucleotide-binding protein G(I)/G(S)/G(O) subunit gamma-13 isoform X2 [K04547]
  GNGT1 (403895): guanine nucleotide-binding protein G(T) subunit gamma-T1 [K04548]
  GNGT2 (403617): guanine nucleotide-binding protein G(I)/G(S)/G(O) subunit gamma-T2 [K04549]
  STAT3 (490967): signal transducer and activator of transcription 3 isoform X1 [K04692]
  IRF9 (607899): interferon regulatory factor 9 [K04693]
  BID (100683675): BH3-interacting domain death agonist isoform X1 [K04726]
  NFKBIA (480291): NF-kappa-B inhibitor alpha [K04734]
  RELA (483729): transcription factor p65 isoform X2 [K04735]
  ITPR1 (476548): inositol 1,4,5-trisphosphate receptor type 1 isoform X1 [K04958]
  ITPR2 (486628): inositol 1,4,5-trisphosphate receptor type 2 isoform X2 [K04959]
  ITPR3 (481746): inositol 1,4,5-trisphosphate receptor type 3 isoform X1 [K04960]
  IL6ST (403545): interleukin-6 receptor subunit beta precursor [K05060]
  IFNAR1 (609830): interferon alpha/beta receptor 1 isoform X1 [K05130]
  IFNAR2 (100856468): interferon alpha/beta receptor 2 isoform X1 [K05131]
  IFNAR2 (487737): interferon (alpha, beta and omega) receptor 2 [K05131]
  IFNGR1 (100856077): interferon gamma receptor 1 [K05132]
  TLR3 (482905): toll-like receptor 3 [K05401]
  IL6 (403985): interleukin-6 precursor [K05405]
  TBK1 (481145): serine/threonine-protein kinase TBK1 isoform X2 [K05410; EC 2.7.11.10]
  IRF3 (476412): interferon regulatory factor 3 isoform X2 [K05411]
  CD86 (403764): T-lymphocyte activation antigen CD86 precursor [K05413]
  100682977: interferon alpha-1/2 isoform X5 [K05414]
  100683045: LOW QUALITY PROTEIN: interferon alpha-1/2 isoform X5 [K05414]
  100683567: interferon alpha-1/2-like isoform X1 [K05414]
  100685213: interferon alpha-1/2 [K05414]
  100686162: interferon alpha-2-like [K05414]
  100688005: interferon alpha-1/2 [K05414]
  100688084: interferon alpha-1/2 isoform X1 [K05414]
  IFNA5 (442934): interferon alpha-3 precursor [K05414]
  IFNA6 (444848): interferon, alpha 6 [K05414]
  IFNA7 (474181): interferon alpha-1/2 precursor [K05414]
  IFNA8 (474182): interferon, alpha 8 [K05414]
  611406: interferon alpha-1/2-like isoform X1 [K05414]
  IFNB1 (481558): interferon beta precursor [K05415]
  CSF2 (403923): granulocyte-macrophage colony-stimulating factor precursor [K05427]
  VEGFA (403802): vascular endothelial growth factor A isoform 1 precursor [K05448]
  ANGPT2 (607616): angiopoietin-2 precursor [K05466]
  119874472: growth-regulated protein homolog gamma-like isoform X4 [K05505]
  119876918: growth-regulated protein homolog gamma-like isoform X3 [K05505]
  SRC (485864): proto-oncogene tyrosine-protein kinase Src isoform X1 [K05704; EC 2.7.10.2]
  TICAM1 (611852): TIR domain-containing adapter molecule 1 isoform X5 [K05842]
  LYN (477886): tyrosine-protein kinase Lyn isoform X2 [K05854; EC 2.7.10.2]
  SYK (484196): tyrosine-protein kinase SYK isoform X1 [K05855; EC 2.7.10.2]
  PLCG2 (489692): 1-phosphatidylinositol 4,5-bisphosphate phosphodiesterase gamma-2 [K05859; EC 3.1.4.11]
  CREB1 (607922): cyclic AMP-responsive element-binding protein 1 isoform X1 [K05870]
  PPP3R2 (610453): calcineurin subunit B type 2 isoform X5 [K06268]
  PPP3R1 (612559): calcineurin subunit B type 1 isoform X2 [K06268]
  ICAM1 (403975): intercellular adhesion molecule 1 precursor [K06490]
  RB1 (476915): LOW QUALITY PROTEIN: retinoblastoma-associated protein isoform X5 [K06618]
  E2F1 (485839): transcription factor E2F1 [K06620, K17454]
  E2F3 (488239): transcription factor E2F3 [K06620]
  CDKN1A (474890): cyclin-dependent kinase inhibitor 1 [K06625]
  100685196: DLA class I histocompatibility antigen, A9/A9 alpha chain-like [K06751]
  DLA88 (474836): MHC class I DLA-88 precursor [K06751]
  DLA-64 (474838): MHC class I DLA-64 precursor [K06751]
  DLA-79 (483594): MHC class Ib precursor [K06751]
  DLA-12 (541592): MHC class I DLA-12 precursor [K06751]
  MTOR (478232): serine/threonine-protein kinase mTOR isoform X5 [K07203; EC 2.7.11.1]
  IKBKB (482839): inhibitor of nuclear factor kappa-B kinase subunit beta isoform X1 [K07209; EC 2.7.11.10]
  IKBKE (478950): inhibitor of nuclear factor kappa-B kinase subunit epsilon isoform X1 [K07211; EC 2.7.11.10]
  GNB3 (403511): guanine nucleotide-binding protein G(I)/G(S)/G(T) subunit beta-3 [K07825]
  GNG2 (610817): guanine nucleotide-binding protein G(I)/G(S)/G(O) subunit gamma-2 isoform X1 [K07826]
  KRAS (403871): GTPase KRas isoform X1 [K07827]
  NRAS (403872): GTPase NRas [K07828]
  HIF1A (480348): hypoxia-inducible factor 1-alpha [K08268]
  BECN1 (480513): beclin-1 isoform X1 [K08334]
  BECN2 (490371): beclin-2 isoform X1 [K08334]
  ATG3 (478564): ubiquitin-like-conjugating enzyme ATG3 isoform X1 [K08343]
  100689004: cytochrome c [K08738]
  CYCS (475258): cytochrome c [K08738]
  UBB (479513): polyubiquitin-B [K08770]
  UBC (610457): polyubiquitin-C [K08770]
  HCK (485828): tyrosine-protein kinase HCK isoform X1 [K08893; EC 2.7.10.2]
  E2F2 (100855664): transcription factor E2F2 isoform X1 [K09389]
  IRF7 (119864198): interferon regulatory factor 7 isoform X1 [K09447]
  CXCL8 (403850): interleukin-8 precursor [K10030]
  CLEC2B (611423): C-type lectin domain family 2 member B isoform X2 [K10071]
  MAP1LC3A (477201): microtubule-associated proteins 1A/1B light chain 3A [K10435]
  MAP1LC3B (479619): microtubule-associated proteins 1A/1B light chain 3B isoform X1 [K10435]
  MAP1LC3C (611659): microtubule-associated proteins 1A/1B light chain 3C [K10435]
  JAK1 (442952): tyrosine-protein kinase JAK1 [K11217; EC 2.7.10.2]
  TYK2 (476714): non-receptor tyrosine-protein kinase TYK2 isoform X1 [K11219; EC 2.7.10.2]
  STAT1 (488449): signal transducer and activator of transcription 1-alpha/beta [K11220]
  STAT2 (481111): signal transducer and activator of transcription 2 isoform X2 [K11221]
  PTGS2 (442942): prostaglandin G/H synthase 2 precursor [K11987; EC 1.14.99.1]
  PREX1 (485917): phosphatidylinositol-3,4,5-trisphosphate-dependent Rac exchanger 1 protein [K12365]
  BAK1 (481744): bcl-2 homologous antagonist/killer [K14021]
  ZFP36 (484510): mRNA decay activator protein ZFP36 [K15308]
  EIF2AK2 (611397): interferon-induced, double-stranded RNA-activated protein kinase [K16195; EC 2.7.11.1]
  NFATC2 (485930): nuclear factor of activated T-cells, cytoplasmic 2 isoform X1 [K17332]
  NFATC3 (479678): nuclear factor of activated T-cells, cytoplasmic 3 isoform X1 [K17333]
  NFATC4 (480272): nuclear factor of activated T-cells, cytoplasmic 4 isoform X2 [K17334]
  PDGFB (442986): platelet-derived growth factor subunit B precursor [K17386]
  ATG14 (490704): beclin 1-associated autophagy-related key regulator [K17889]
  RCAN1 (607887): calcipressin-1 isoform X3 [K17901]
  FGF2 (403857): fibroblast growth factor 2 isoform X5 [K18497]
  PIK3R6 (608225): phosphoinositide 3-kinase regulatory subunit 6 isoform X5 [K21290]
  487977: cell surface glycoprotein CD200 receptor [K21668]

This pathway is Kaposi sarcoma-associated herpesvirus infection - Canis lupus familiaris (dog).
KEGG pathway cfa05167
Class: Human Diseases > Infectious disease: viral

Kaposi sarcoma-associated herpesvirus (KSHV), also known as human herpesvirus 8 (HHV-8), is the most recently identified human tumor virus, and is associated with the pathogenesis of Kaposi's sarcoma (KS), primary effusion lymphoma (PEL), and Multicentric Castleman's disease (MCD). Like all other herpesviruses, KSHV displays two modes of life cycle, latency and lytic replication, which are characterized by the patterns of viral gene expression. Genes expressed in latency (LANA, v-cyclin, v-FLIP, Kaposins A, B and C and viral miRNAs) are mainly thought to facilitate the establishment of life long latency in its host and survival against the host innate, and adaptive immune surveillance mechanisms. Among the viral proteins shown to be expressed during lytic replication are potent signaling molecules such as vGPCR, vIL6, vIRFs, vCCLs, K1 and K15, which have been implicated experimentally in the angiogenic and inflammatory phenotype observed in KS lesions. Several of these latent viral and lytic proteins are known to transform host cells, linking KSHV with the development of severe human malignancies.
